UDP-alpha-D-glucuronate biosynthesis in Fulvimarina endophytica

Class: Nucleotide-sugar biosynthesis. Proteins placed by automatic annotation (unreviewed entries).

Sub-pathway: UDP-alpha-D-glucuronate from UDP-alpha-D-glucose
Step 1 of 1: UDP-glucose 6-dehydrogenase (EC 1.1.1.22). Genes: DYI37_07530 (A0A371X4N0)
  UDP-alpha-D-glucose + 2 NAD(+) + H2O = UDP-alpha-D-glucuronate + 2 NADH + 3 H(+) [RHEA:23596]
